Organism: Mimulus guttatus
Source: PlantRegMap
Method: promoter scan with the factor's binding motif, no further support

Genes with the motif in their promoter (860):
Migut.B01613, Migut.H00926, Migut.G01295, Migut.B00242, Migut.A00526, Migut.B01896, Migut.G00620, Migut.K00658, Migut.H02370, Migut.J00615, Migut.M01220, Migut.E00781, Migut.N02514, Migut.L01682, Migut.D01875, Migut.E00365, Migut.F00380, Migut.B01490, Migut.K01272, Migut.C00049, Migut.H00420, Migut.B01673, Migut.I00209, Migut.G00929, Migut.D02371,
Migut.I00184, Migut.C00773, Migut.N02299, Migut.I00191, Migut.H00345, Migut.O00550, Migut.N00672, Migut.D00951, Migut.M00331, Migut.H00732, Migut.E00318, Migut.L01157, Migut.N01338, Migut.F02114, Migut.D02575, Migut.J01073, Migut.N01274, Migut.L00671, Migut.H00384, Migut.K00213, Migut.C01318, Migut.F00617, Migut.F01296, Migut.I00619, Migut.I00902,
Migut.N00879, Migut.C01157, Migut.A00099, Migut.N03194, Migut.J00923, Migut.A00443, Migut.L01855, Migut.A00657, Migut.N03260, Migut.M01861, Migut.I01091, Migut.I01072, Migut.E01537, Migut.M01186, Migut.H02533, Migut.E01227, Migut.A00042, Migut.D01458, Migut.J00753, Migut.F01973, Migut.M00844, Migut.B01018, Migut.N01578, Migut.B00488, Migut.L00401,
Migut.M01826, Migut.F00241, Migut.O00547, Migut.J00870, Migut.O00485, Migut.D00479, Migut.M00700, Migut.K00170, Migut.B01280, Migut.L01966, Migut.I00764, Migut.N03167, Migut.J01290, Migut.K00467, Migut.K00906, Migut.A00241, Migut.G01228, Migut.C00857, Migut.F00566, Migut.F00971, Migut.F01014, Migut.A00685, Migut.G00926, Migut.M01880, Migut.N00833,
Migut.D00756, Migut.B01726, Migut.B00035, Migut.C00904, Migut.H02352, Migut.D02204, Migut.O00534, Migut.M00720, Migut.I01200, Migut.H01273, Migut.N01049, Migut.B00162, Migut.H00712, Migut.F00620, Migut.G00149, Migut.L01885, Migut.M01864, Migut.A00155, Migut.D01067, Migut.B00405, Migut.N01352, Migut.J01635, Migut.L00142, Migut.N02221, Migut.C00846,
Migut.I00417, Migut.N01088, Migut.F01953, Migut.J00062, Migut.K01430, Migut.D01018, Migut.M02024, Migut.E01643, Migut.L01577, Migut.B00521, Migut.H00297, Migut.H00706, Migut.D00533, Migut.O00818, Migut.A00103, Migut.H00356, Migut.D00918, Migut.E00047, Migut.E00560, Migut.F01294, Migut.H00115, Migut.C01358, Migut.I00296, Migut.N02962, Migut.L01431,
Migut.B00062, Migut.B00539, Migut.B01658, Migut.H00269, Migut.O00690, Migut.F00644, Migut.J00097, Migut.N01385, Migut.H00524, Migut.O00627, Migut.I00430, Migut.N01271, Migut.M00347, Migut.H02442, Migut.N00213, Migut.I00844, Migut.B00519, Migut.J01156, Migut.E00004, Migut.D02408, Migut.G00543, Migut.M00854, Migut.F00723, Migut.C00817, Migut.C01158,
Migut.E00721, Migut.B00243, Migut.A00220, Migut.N01273, Migut.K01331, Migut.B00496, Migut.A00456, Migut.N00990, Migut.D01934, Migut.E01410, Migut.G00049, Migut.F00043, Migut.D00211, Migut.L00463, Migut.O00446, Migut.G00320, Migut.F00248, Migut.D02114, Migut.L00313, Migut.F02113, Migut.A00321, Migut.F00864, Migut.G00129, Migut.F00741, Migut.M01913,
Migut.F00999, Migut.N01097, Migut.H01717, Migut.F00061, Migut.J00012, Migut.B00620, Migut.E01168, Migut.E01469, Migut.G00824, Migut.H00318, Migut.A00732, Migut.H01946, Migut.H01998, Migut.O00945, Migut.L00399, Migut.C00150, Migut.D02374, Migut.F00046, Migut.F00034, Migut.F00401, Migut.G00125, Migut.D01686, Migut.G00639, Migut.B01126, Migut.G01098,
Migut.H02354, Migut.M01059, Migut.G01142, Migut.M01190, Migut.E00180, Migut.H01460, Migut.K00342, Migut.M00746, Migut.H01211, Migut.C00611, Migut.F01704, Migut.J01218, Migut.J00961, Migut.M01965, Migut.B01533, Migut.H00368, Migut.N01024, Migut.N01116, Migut.N00285, Migut.L01115, Migut.B00053, Migut.H00113, Migut.F00155, Migut.A01044, Migut.M00114,
Migut.A00600, Migut.M01436, Migut.H01131, Migut.H01400, Migut.H00527, Migut.D00099, Migut.B00194, Migut.M01944, Migut.C00828, Migut.M01928, Migut.L01726, Migut.H00677, Migut.B01847, Migut.H00911, Migut.N03139, Migut.H01179, Migut.M00744, Migut.E01788, Migut.K01459, Migut.N01020, Migut.L00102, Migut.D00779, Migut.E01375, Migut.B00124, Migut.L01739,
Migut.L01408, Migut.L01065, Migut.B01917, Migut.J00406, Migut.N00460, Migut.L01079, Migut.F01376, Migut.D00067, Migut.L01116, Migut.N02968, Migut.F00558, Migut.N03181, Migut.I00685, Migut.C00572, Migut.M01027, Migut.B00295, Migut.K01320, Migut.C00167, Migut.M00148, Migut.B00208, Migut.H01218, Migut.H01725, Migut.N01888, Migut.D00316, Migut.D02154,
Migut.C01408, Migut.I00161, Migut.D00246, Migut.K00458, Migut.B00039, Migut.H00144, Migut.L00151, Migut.E01127, Migut.N00594, Migut.D02224, Migut.I00077, Migut.L01526, Migut.E00866, Migut.N02303, Migut.J00049, Migut.G00055, Migut.N01488, Migut.K01403, Migut.B00328, Migut.L01471, Migut.N03218, Migut.N02794, Migut.H00126, Migut.M01373, Migut.F01245,
Migut.M01957, Migut.M01479, Migut.J01655, Migut.E00455, Migut.E00244, Migut.M01518, Migut.D00654, Migut.I00687, Migut.M01341, Migut.J00980, Migut.E00191, Migut.C00399, Migut.F01966, Migut.H00475, Migut.L01371, Migut.N00587, Migut.B00473, Migut.M01634, Migut.H01768, Migut.K00451, Migut.C01146, Migut.I00745, Migut.A01167, Migut.N03193, Migut.G01105,
Migut.A00199, Migut.D00329, Migut.F00528, Migut.A00394, Migut.N02369, Migut.I00039, Migut.N02922, Migut.J00641, Migut.N00381, Migut.K00506, Migut.B00820, Migut.H01463, Migut.M01146, Migut.M00320, Migut.M00247, Migut.D02427, Migut.D01983, Migut.B00510, Migut.B00808, Migut.G00945, Migut.K00952, Migut.F01558, Migut.M00252, Migut.H01182, Migut.E01696,
Migut.K00663, Migut.N01361, Migut.H00535, Migut.F00881, Migut.D00494, Migut.L00882, Migut.C01357, Migut.M01807, Migut.H02486, Migut.F00937, Migut.N02614, Migut.F01825, Migut.H00538, Migut.H01461, Migut.M01859, Migut.H02015, Migut.K00031, Migut.K00463, Migut.M01963, Migut.G01213, Migut.K00857, Migut.G00573, Migut.L01650, Migut.A00613, Migut.L00738,
Migut.I01060, Migut.H01554, Migut.J00141, Migut.L00521, Migut.I00871, Migut.K00146, Migut.H02334, Migut.F00126, Migut.M01234, Migut.G00513, Migut.H01112, Migut.A00221, Migut.L00114, Migut.F00363, Migut.L00057, Migut.I01199, Migut.B01240, Migut.K00816, Migut.F01848, Migut.J01687, Migut.K00309, Migut.N02232, Migut.E00382, Migut.F00964, Migut.G00213,
Migut.A00738, Migut.L01531, Migut.K01266, Migut.L01719, Migut.J00374, Migut.B01410, Migut.J00546, Migut.B01331, Migut.I00945, Migut.N00485, Migut.J00017, Migut.L00550, Migut.M01790, Migut.C00724, Migut.O00076, Migut.A00276, Migut.K00442, Migut.B01576, Migut.G00583, Migut.D01535, Migut.K00681, Migut.H01472, Migut.D00096, Migut.B01663, Migut.F00802,
Migut.M01348, Migut.L01567, Migut.B01111, Migut.N02950, Migut.J01448, Migut.B01495, Migut.A01157, Migut.H00170, Migut.K00832, Migut.D00835, Migut.L00590, Migut.I00517, Migut.O00721, Migut.I00701, Migut.E00499, Migut.D01494, Migut.F01157, Migut.A00475, Migut.J00598, Migut.H01884, Migut.A00504, Migut.D01286, Migut.N02153, Migut.M00708, Migut.L00495,
Migut.L00188, Migut.F01427, Migut.F00643, Migut.F01983, Migut.D01999, Migut.E00801, Migut.N02286, Migut.D02103, Migut.H01555, Migut.D02342, Migut.B00104, Migut.M01285, Migut.C00999, Migut.B00716, Migut.N01653, Migut.H01572, Migut.O00094, Migut.A00689, Migut.E00823, Migut.B00925, Migut.A00025, Migut.B01580, Migut.M00376, Migut.H01825, Migut.M01176,
Migut.E00305, Migut.F01133, Migut.K00497, Migut.D00423, Migut.B01652, Migut.J00053, Migut.E01051, Migut.N00100, Migut.H01401, Migut.C00336, Migut.F00053, Migut.A00442, Migut.M01484, Migut.A00473, Migut.M01782, Migut.K00524, Migut.D00097, Migut.K00236, Migut.F00699, Migut.M01656, Migut.E01626, Migut.J00051, Migut.J00661, Migut.O00014, Migut.H01009,
Migut.K00494, Migut.E00202, Migut.B00110, Migut.H02496, Migut.M01267, Migut.H00518, Migut.F00524, Migut.N00185, Migut.N00382, Migut.O00132, Migut.H00203, Migut.I00957, Migut.F00782, Migut.F01925, Migut.N00163, Migut.E00889, Migut.A00769, Migut.A00989, Migut.F00621, Migut.M01359, Migut.B01128, Migut.D01995, Migut.H01578, Migut.O00969, Migut.G00070,
Migut.A01164, Migut.C00920, Migut.E01514, Migut.H00161, Migut.E00608, Migut.J01499, Migut.H00145, Migut.K01450, Migut.N01105, Migut.N01828, Migut.I00674, Migut.H01354, Migut.D01039, Migut.H00515, Migut.B01324, Migut.F01964, Migut.C01077, Migut.L00742, Migut.F01045, Migut.L00436, Migut.F00602, Migut.B00072, Migut.J00247, Migut.M01552, Migut.L00283,
Migut.M01201, Migut.F01469, Migut.G00948, Migut.N03083, Migut.B01575, Migut.I00463, Migut.M01321, Migut.J00296, Migut.A00691, Migut.L01342, Migut.J00783, Migut.A00647, Migut.N00086, Migut.C00152, Migut.N02707, Migut.C00923, Migut.H00620, Migut.C00691, Migut.L00124, Migut.H02074, Migut.F01368, Migut.F00230, Migut.G00481, Migut.J00366, Migut.D00340,
Migut.G00298, Migut.F00030, Migut.A00849, Migut.H00607, Migut.D01169, Migut.D02513, Migut.L02023, Migut.N02316, Migut.H02349, Migut.A00238, Migut.J00035, Migut.I00765, Migut.E00215, Migut.H00509, Migut.L01403, Migut.N00347, Migut.L01458, Migut.O00316, Migut.F01607, Migut.C00147, Migut.E00375, Migut.A00876, Migut.N03137, Migut.I00912, Migut.I00283,
Migut.M01567, Migut.K00875, Migut.F00346, Migut.H00701, Migut.N00842, Migut.E00355, Migut.H00329, Migut.L00307, Migut.A00024, Migut.K01024, Migut.G00995, Migut.J01672, Migut.D02334, Migut.A00922, Migut.M01838, Migut.H01853, Migut.E00780, Migut.F00301, Migut.C00071, Migut.F01963, Migut.I00157, Migut.N00160, Migut.L01572, Migut.M00933, Migut.N02696,
Migut.M00805, Migut.L01456, Migut.N02197, Migut.K00580, Migut.M00155, Migut.O00454, Migut.N01319, Migut.B01169, Migut.A00233, Migut.M01966, Migut.B00435, Migut.H00815, Migut.H00809, Migut.J00173, Migut.N02737, Migut.O00168, Migut.M00235, Migut.B00756, Migut.D00970, Migut.M00486, Migut.B00474, Migut.M01148, Migut.B00495, Migut.F00958, Migut.K01327,
Migut.H00146, Migut.D00398, Migut.B00786, Migut.H00832, Migut.K00120, Migut.O00637, Migut.N02212, Migut.N02638, Migut.N01102, Migut.J01433, Migut.H01523, Migut.D01287, Migut.A00474, Migut.K01123, Migut.E01419, Migut.L00211, Migut.B01297, Migut.L01476, Migut.L00609, Migut.B01467, Migut.M01566, Migut.H00156, Migut.M01224, Migut.C01232, Migut.O00135,
Migut.E00472, Migut.C00158, Migut.A00356, Migut.A01134, Migut.A00044, Migut.K00574, Migut.I00539, Migut.I00688, Migut.N01225, Migut.L01909, Migut.M01147, Migut.H01039, Migut.I00841, Migut.J00323, Migut.L02024, Migut.D02127, Migut.G00216, Migut.L00589, Migut.M00049, Migut.H00312, Migut.F01390, Migut.F01731, Migut.G00161, Migut.H02397, Migut.I00802,
Migut.N03316, Migut.D01923, Migut.B00678, Migut.A00517, Migut.E00302, Migut.N01386, Migut.M01596, Migut.N01149, Migut.B00634, Migut.M00382, Migut.D00455, Migut.B00482, Migut.J00132, Migut.F00594, Migut.B01758, Migut.K00900, Migut.M00878, Migut.E01642, Migut.N03171, Migut.K00742, Migut.A00982, Migut.J01706, Migut.I00462, Migut.O00924, Migut.D00188,
Migut.H01567, Migut.C00628, Migut.N03242, Migut.O00500, Migut.N03261, Migut.F01049, Migut.M01175, Migut.E00171, Migut.N03221, Migut.L00485, Migut.A00880, Migut.K01464, Migut.C01018, Migut.C01050, Migut.E00453, Migut.B00183, Migut.J00570, Migut.I00538, Migut.D00562, Migut.B01687, Migut.C00847, Migut.E01292, Migut.D01753, Migut.K00661, Migut.N01431,
Migut.H02524, Migut.D00083, Migut.B00586, Migut.D00448, Migut.I01111, Migut.J00655, Migut.N01067, Migut.L01578, Migut.N00184, Migut.F00730, Migut.E00176, Migut.B01351, Migut.B00588, Migut.H01836, Migut.J00473, Migut.B01664, Migut.M00862, Migut.M00989, Migut.E01330, Migut.K00364, Migut.L00704, Migut.E01424, Migut.B00209, Migut.D01577, Migut.M01674,
Migut.M01439, Migut.J00756, Migut.H02215, Migut.D00582, Migut.H01703, Migut.D00964, Migut.F00060, Migut.F01096, Migut.N02059, Migut.F01116, Migut.L01624, Migut.H01327, Migut.F01286, Migut.L00107, Migut.G01197, Migut.H00108, Migut.H01249, Migut.A00555, Migut.N03201, Migut.H02315, Migut.H00523, Migut.N01426, Migut.D02303, Migut.B01795, Migut.F00596,
Migut.B01345, Migut.B00357, Migut.K00070, Migut.I00743, Migut.H00137, Migut.D00798, Migut.N02698, Migut.J00133, Migut.C01199, Migut.G00600, Migut.K01288, Migut.F01708, Migut.M00493, Migut.M01743, Migut.L01080, Migut.K00358, Migut.N02646, Migut.L00983, Migut.O00959, Migut.L00397, Migut.E00921, Migut.G00162, Migut.B01605, Migut.K00750, Migut.G00092,
Migut.J01658, Migut.L00198, Migut.D02459, Migut.B00085, Migut.K00967, Migut.E01719, Migut.K00953, Migut.K01260, Migut.K00923, Migut.H00824

Regulon: Migut.C00766 targets
